L-leucine degradation in Amblyomma aureolatum

Class: Amino-acid degradation. Proteins placed by automatic annotation (unreviewed entries).

Sub-pathway: (S)-3-hydroxy-3-methylglutaryl-CoA from 3-isovaleryl-CoA
Step 1 of 3: isovaleryl-CoA dehydrogenase (EC 1.3.8.4); short-chain acyl-CoA dehydrogenase (EC 1.3.8.1). Genes: A0A1E1X871
  3-methylbutanoyl-CoA + oxidized [electron-transfer flavoprotein] + H(+) = 3-methylbut-2-enoyl-CoA + reduced [electron-transfer flavoprotein] [RHEA:12276]
  pentanoyl-CoA + oxidized [electron-transfer flavoprotein] + H(+) = (2E)-pentenoyl-CoA + reduced [electron-transfer flavoprotein] [RHEA:43456]
  butanoyl-CoA + oxidized [electron-transfer flavoprotein] + H(+) = (2E)-butenoyl-CoA + reduced [electron-transfer flavoprotein] [RHEA:24004]
  hexanoyl-CoA + oxidized [electron-transfer flavoprotein] + H(+) = (2E)-hexenoyl-CoA + reduced [electron-transfer flavoprotein] [RHEA:43464]
Step 2 of 3: methylcrotonoyl-CoA carboxylase (EC 6.4.1.4). Genes: A0A1E1XFD9
  3-methylbut-2-enoyl-CoA + hydrogencarbonate + ATP = 3-methyl-(2E)-glutaconyl-CoA + ADP + phosphate + H(+) [RHEA:13589]
